Carbohydrate-active enzymes of one genome, by CAZy family (locus or protein name [GenBank protein]).
Glycoside Hydrolases (GH) in 44 proteins; GlycosylTransferases (GT) in 46 proteins; Carbohydrate Esterases (CE) in 5 proteins; Carbohydrate-Binding Modules (CBM) in 8 proteins

GH1
  MYB88_13395 [UPJ19900.1]
  MYB88_13070 (BglB) [UPJ19841.1]
  MYB88_17845 (AscB) [UPJ20719.1]
  MYB88_08535 (BglA) [UPJ22882.1]
GH2
  MYB88_07870 [UPJ22760.1]
GH3
  MYB88_04005 (NagZ) [UPJ22058.1]
  MYB88_05700 (BglX) [UPJ22361.1]
GH4
  MYB88_13295 [UPJ19881.1]
  MYB88_01555 (CelF) [UPJ21603.1]
GH8
  MYB88_11770 (BcsZ) [UPJ19607.1]
GH13
  MYB88_15510 (TreC) [UPJ20289.1]
  MYB88_12025 (MalS) [UPJ19655.1]
  MYB88_00745 (AmyA) [UPJ21452.1]
GH23
  MYB88_16060 (SltY) [UPJ20389.1]
  MYB88_03705 (EmtA) [UPJ22002.1]
  MYB88_18855 (MltF) [UPJ20888.1]
  MYB88_08860 (MltC) [UPJ23349.1]
  MYB88_22455 [UPJ23760.1]
GH23+CBM50+CBM50
  MYB88_17285 (MltD) [UPJ20618.1]
GH24
  MYB88_18370 [UPJ20813.1]
  MYB88_22560 [UPJ23779.1]
GH25
  MYB88_05510 [UPJ22323.1]
GH31
  MYB88_13445 (YicI) [UPJ19908.1]
GH37
  MYB88_11705 [UPJ19594.1]
  MYB88_03690 [UPJ21999.1]
GH38
  MYB88_06485 (MngB) [UPJ22502.1]
GH73
  MYB88_04125 (FlgJ) [UPJ22081.1]
GH77
  MYB88_11125 (MalQ) [UPJ19487.1]
GH102
  MYB88_17375 (MltA) [UPJ20631.1]
GH103
  MYB88_17895 (MltB) [UPJ20728.1]
GH104
  MYB88_00065 [UPJ21324.1]
GH186
  MYB88_04275 (MdoG) [UPJ23310.1]
  MYB88_02420 [UPJ21765.1]
GHnc
  MYB88_12020 [UPJ19654.1]
  MYB88_25285 [UPJ24149.1]
  MYB88_23735 [UPJ23852.1]
  MYB88_25040 [UPJ24080.1]
  MYB88_25365 [UPJ24165.1]
  MYB88_21940 [UPJ23497.1]
  MYB88_04050 (YceG) [UPJ22066.1]
GT2
  MYB88_11780 (BcsA) [UPJ19609.1]
  MYB88_12220 [UPJ19693.1]
  MYB88_11485 [UPJ19555.1]
  MYB88_05165 [UPJ22262.1]
  MYB88_00720 (BcsA) [UPJ21448.1]
  MYB88_04270 (MdoH) [UPJ22107.1]
  MYB88_20440 (ArnC) [UPJ21185.1]
  MYB88_05290 (WcaA) [UPJ22284.1]
  MYB88_05270 (WcaE) [UPJ22280.1]
  MYB88_04400 (PgaC) [UPJ22131.1]
  MYB88_05185 [UPJ22266.1]
GT4
  MYB88_13590 (WaaB) [UPJ19937.1]
  MYB88_13575 (RfaG) [UPJ19934.1]
  MYB88_13615 [UPJ19942.1]
  MYB88_04455 [UPJ22140.1]
  MYB88_05180 [UPJ22265.1]
  MYB88_05215 (WcaL) [UPJ22270.1]
  MYB88_05280 (WcaC) [UPJ22282.1]
  MYB88_05245 (WcaI) [UPJ22276.1]
GT5
  MYB88_11235 (GlgA) [UPJ19507.1]
GT8
  MYB88_13600 (RfaJ) [UPJ19939.1]
  MYB88_13595 (WaaO) [UPJ19938.1]
GT9
  MYB88_13585 [UPJ19936.1]
  MYB88_13570 (RfaQ) [UPJ19933.1]
  MYB88_13625 (RfaC) [UPJ19944.1]
  MYB88_13630 (RfaF) [UPJ19945.1]
GT19
  MYB88_17135 (LpxB) [UPJ20594.1]
GT20
  MYB88_00565 (OtsA) [UPJ21418.1]
GT26
  MYB88_12690 (RffM) [UPJ19774.1]
GT28
  MYB88_16680 (MurG) [UPJ20509.1]
GT30
  MYB88_13565 (WaaA) [UPJ19932.1]
GT35
  MYB88_11230 (GlgP) [UPJ19506.1]
  MYB88_11130 (MalP) [UPJ19488.1]
GT51
  MYB88_11005 (MrcA) [UPJ19464.1]
  MYB88_16970 (MrcB) [UPJ20563.1]
  MYB88_19290 (PbpC) [UPJ20967.1]
  MYB88_10170 (MtgA) [UPJ23183.1]
GT56
  MYB88_12700 (RffT) [UPJ19776.1]
GT73
  MYB88_13610 (WaaZ) [UPJ19941.1]
GT83
  MYB88_20425 (ArnT) [UPJ21182.1]
GT119
  MYB88_16675 (FtsW) [UPJ20508.1]
  MYB88_06975 (MrdB) [UPJ22590.1]
GT120
  MYB88_12695 (WzyE) [UPJ19775.1]
GT121
  MYB88_13620 (RfaL) [UPJ19943.1]
GT124
  MYB88_05190 (WzY) [UPJ23321.1]
GTnc
  MYB88_08200 (NrfB) [UPJ22820.1]
CE4+GH153
  MYB88_04395 (PgaB) [UPJ22130.1]
CE8
  MYB88_06300 [UPJ22474.1]
CE9
  MYB88_15685 (NagA) [UPJ20321.1]
  MYB88_06775 (NagA) [UPJ22557.1]
CE11
  MYB88_16710 (LpxC) [UPJ20515.1]
CBM34+GH13
  MYB88_07705 (MalZ) [UPJ22728.1]
CBM48+GH13
  MYB88_11250 (GlgB) [UPJ19510.1]
  MYB88_11245 (GlgX) [UPJ19509.1]
CBM50
  MYB88_01005 (MepM) [UPJ21499.1]
  MYB88_18090 (KbP) [UPJ20761.1]
  MYB88_08390 [UPJ22854.1]
  MYB88_17670 (NlpD) [UPJ23413.1]

The entry described above is Escherichia fergusonii EF21JD053.